Organism: Arabidopsis thaliana
Source: MapMan bin assignment (PLAZA 5.0)

Genes assigned to this bin (4):
VIIIB VIIIA ATM2 ATM1

MapMan bin: Cytoskeleton organisation > microfilament network > myosin microfilament-based motor protein activities > class VIII myosin
Identifier: 20.2.4.2
Parent bin: Cytoskeleton organisation > microfilament network > myosin microfilament-based motor protein activities
